Aminoacyl-tRNA biosynthesis - Clostridium novyi
KEGG pathway cno00970
Organism: Clostridium novyi (Prokaryotes > Bacteria > Clostridia > Clostridium)
Genes are placed on KEGG's reference pathway by orthology. The organism may not use every step.
Class: Genetic Information Processing > Translation

Reactions
* L-Tyrosine => L-Tyrosyl-tRNA(Tyr). ATP + L-Tyrosine + tRNA(Tyr) <=> AMP + Diphosphate + L-Tyrosyl-tRNA(Tyr) (R02918, EC 6.1.1.1). Catalysed by tyrosyl-tRNA synthetase: tyrS (NT01CX_1364).
* L-Alanine => L-Alanyl-tRNA. ATP + L-Alanine + tRNA(Ala) <=> AMP + Diphosphate + L-Alanyl-tRNA (R03038, EC 6.1.1.7). Catalysed by alanyl-tRNA synthetase: alaS (NT01CX_2280).
* L-Arginine => L-Arginyl-tRNA(Arg). ATP + L-Arginine + tRNA(Arg) <=> AMP + Diphosphate + L-Arginyl-tRNA(Arg) (R03646, EC 6.1.1.19). Catalysed by arginyl-tRNA synthetase: argS (NT01CX_1587).
* L-Asparagine => L-Asparaginyl-tRNA(Asn). ATP + L-Asparagine + tRNA(Asn) <=> AMP + Diphosphate + L-Asparaginyl-tRNA(Asn) (R03648, EC 6.1.1.22). Catalysed by asparaginyl-tRNA synthetase: asnS (NT01CX_1233).
* L-Asparaginyl-tRNA(Asn) => L-Aspartyl-tRNA(Asn). L-Asparaginyl-tRNA(Asn) + L-Glutamate + Orthophosphate + ADP <=> L-Aspartyl-tRNA(Asn) + L-Glutamine + ATP + H2O (R04212, EC 6.3.5.6). Catalysed by aspartyl-tRNA(Asn)/glutamyl-tRNA(Gln) amidotransferase subunit A: gatA (NT01CX_0431); aspartyl-tRNA(Asn)/glutamyl-tRNA(Gln) amidotransferase subunit B: gatB (NT01CX_0430); aspartyl-tRNA(Asn)/glutamyl-tRNA(Gln) amidotransferase subunit C: gatC (NT01CX_0432).
* L-Cysteine => L-Cysteinyl-tRNA(Cys). ATP + L-Cysteine + tRNA(Cys) <=> AMP + Diphosphate + L-Cysteinyl-tRNA(Cys) (R03650, EC 6.1.1.16). Catalysed by cysteinyl-tRNA synthetase: cysS (NT01CX_1093).
* L-Glutamine => Glutaminyl-tRNA. ATP + L-Glutamine + tRNA(Gln) <=> AMP + Diphosphate + Glutaminyl-tRNA (R03652, EC 6.1.1.18). Catalysed by glutaminyl-tRNA synthetase: glnS (NT01CX_0275).
* Glutaminyl-tRNA => L-Glutamyl-tRNA(Gln). Glutaminyl-tRNA + L-Glutamate + Orthophosphate + ADP <=> L-Glutamyl-tRNA(Gln) + L-Glutamine + ATP + H2O (R03905, EC 6.3.5.7). Catalysed by aspartyl-tRNA(Asn)/glutamyl-tRNA(Gln) amidotransferase subunit A: gatA; aspartyl-tRNA(Asn)/glutamyl-tRNA(Gln) amidotransferase subunit B: gatB; aspartyl-tRNA(Asn)/glutamyl-tRNA(Gln) amidotransferase subunit C: gatC.
* Glycine => Glycyl-tRNA(Gly). ATP + Glycine + tRNA(Gly) <=> AMP + Diphosphate + Glycyl-tRNA(Gly) (R03654, EC 6.1.1.14). Catalysed by glycyl-tRNA synthetase: glyS (NT01CX_1048).
* L-Histidine => L-Histidyl-tRNA(His). ATP + L-Histidine + tRNA(His) <=> AMP + Diphosphate + L-Histidyl-tRNA(His) (R03655, EC 6.1.1.21). Catalysed by histidyl-tRNA synthetase: hisS (NT01CX_1848).
* L-Isoleucine => L-Isoleucyl-tRNA(Ile). ATP + L-Isoleucine + tRNA(Ile) <=> AMP + Diphosphate + L-Isoleucyl-tRNA(Ile) (R03656, EC 6.1.1.5). Catalysed by isoleucyl-tRNA synthetase: ileS (NT01CX_0646).
* L-Leucine => L-Leucyl-tRNA. ATP + L-Leucine + tRNA(Leu) <=> AMP + Diphosphate + L-Leucyl-tRNA (R03657, EC 6.1.1.4). Catalysed by leucyl-tRNA synthetase: leuS (NT01CX_1372).
* L-Lysine => L-Lysyl-tRNA. ATP + L-Lysine + tRNA(Lys) <=> AMP + Diphosphate + L-Lysyl-tRNA (R03658, EC 6.1.1.6). Catalysed by lysyl-tRNA synthetase, class II: lysS (NT01CX_1046).
* L-Methionine => L-Methionyl-tRNA. ATP + L-Methionine + tRNA(Met) <=> AMP + Diphosphate + L-Methionyl-tRNA (R03659, EC 6.1.1.10). Catalysed by methionyl-tRNA synthetase: metG (NT01CX_0697).
* L-Methionyl-tRNA + 10-Formyltetrahydrofolate <=> Tetrahydrofolate + N-Formylmethionyl-tRNA (R03940, EC 2.1.2.9). Catalysed by methionyl-tRNA formyltransferase: NT01CX_2244.
* L-Phenylalanine => L-Phenylalanyl-tRNA(Phe). ATP + L-Phenylalanine + tRNA(Phe) <=> AMP + Diphosphate + L-Phenylalanyl-tRNA(Phe) (R03660, EC 6.1.1.20). Catalysed by phenylalanyl-tRNA synthetase alpha chain: pheS (NT01CX_1767); phenylalanyl-tRNA synthetase beta chain: pheT (NT01CX_1768).
* L-Proline => L-Prolyl-tRNA(Pro). ATP + L-Proline + tRNA(Pro) <=> AMP + Diphosphate + L-Prolyl-tRNA(Pro) (R03661, EC 6.1.1.15). Catalysed by prolyl-tRNA synthetase: proS (NT01CX_0337).
* L-Serine => L-Seryl-tRNA(Ser). ATP + L-Serine + tRNA(Ser) <=> AMP + Diphosphate + L-Seryl-tRNA(Ser) (R03662, EC 6.1.1.11). Catalysed by seryl-tRNA synthetase: serS (NT01CX_0848).
* L-Threonine => L-Threonyl-tRNA(Thr). ATP + L-Threonine + tRNA(Thr) <=> AMP + Diphosphate + L-Threonyl-tRNA(Thr) (R03663, EC 6.1.1.3). Catalysed by threonyl-tRNA synthetase: thrS (NT01CX_1760).
* L-Tryptophan => L-Tryptophanyl-tRNA(Trp). ATP + L-Tryptophan + tRNA(Trp) <=> AMP + Diphosphate + L-Tryptophanyl-tRNA(Trp) (R03664, EC 6.1.1.2). Catalysed by tryptophanyl-tRNA synthetase: trpS (NT01CX_1355).
* L-Valine => L-Valyl-tRNA(Val). ATP + L-Valine + tRNA(Val) <=> AMP + Diphosphate + L-Valyl-tRNA(Val) (R03665, EC 6.1.1.9). Catalysed by valyl-tRNA synthetase: valS (NT01CX_1727).
* L-Aspartate => L-Aspartyl-tRNA(Asp). tRNA(Asp) + L-Aspartate + ATP <=> L-Aspartyl-tRNA(Asp) + Diphosphate + AMP (R05577, EC 6.1.1.12). Catalysed by aspartyl-tRNA synthetase: aspS (NT01CX_1849).
* L-Glutamate => L-Glutamyl-tRNA(Glu). tRNA(Glu) + L-Glutamate + ATP <=> L-Glutamyl-tRNA(Glu) + Diphosphate + AMP (R05578, EC 6.1.1.17). Catalysed by glutamyl-tRNA synthetase: gltX (NT01CX_1614).
* L-Serine => L-Seryl-tRNA(Sec). ATP + L-Serine + tRNA(Sec) <=> AMP + Diphosphate + L-Seryl-tRNA(Sec) (R08218, EC 6.1.1.11). Catalysed by seryl-tRNA synthetase: serS.

Other genes on the map
* NT01CX_0155: tRNA-Ala [K14218]
* NT01CX_0348: tRNA-Ala [K14218]
* NT01CX_0819: tRNA-Ala [K14218]
* NT01CX_0855: tRNA-Ala [K14218]
* NT01CX_0404: tRNA-Arg [K14219]
* NT01CX_0409: tRNA-Arg [K14219]
* NT01CX_0811: tRNA-Arg [K14219]
* NT01CX_0421: tRNA-Arg [K14219]
* NT01CX_0413: tRNA-Arg [K14219]
* NT01CX_0829: tRNA-Arg [K14219]
* NT01CX_0844: tRNA-Arg [K14219]
* NT01CX_1047: tRNA-Asn [K14220]
* NT01CX_1055: tRNA-Asn [K14220]
* NT01CX_1053: tRNA-Asn [K14220]
* NT01CX_0151: tRNA-Asn [K14220]
* NT01CX_0911: tRNA-Asp [K14221]
* NT01CX_0915: tRNA-Asp [K14221]
* NT01CX_1752: tRNA-Asp [K14221]
* NT01CX_1755: tRNA-Cys [K14222]
* NT01CX_1756: tRNA-Cys [K14222]
* NT01CX_1374: tRNA-Gln [K14223]
* NT01CX_0407: tRNA-Gln [K14223]
* NT01CX_0810: tRNA-Gln [K14223]
* NT01CX_0418: tRNA-Gln [K14223]
* NT01CX_0814: tRNA-Glu [K14224]
* NT01CX_0913: tRNA-Glu [K14224]
* NT01CX_0909: tRNA-Glu [K14224]
* NT01CX_0809: tRNA-Glu [K14224]
* NT01CX_0346: tRNA-Gly [K14225]
* NT01CX_0405: tRNA-Gly [K14225]
* NT01CX_0422: tRNA-Gly [K14225]
* NT01CX_0414: tRNA-Gly [K14225]
* NT01CX_0812: tRNA-Gly [K14225]
* NT01CX_0410: tRNA-Gly [K14225]
* NT01CX_0415: tRNA-Gly [K14225]
* NT01CX_0423: tRNA-Gly [K14225]
* NT01CX_1754: tRNA-Gly [K14225]
* NT01CX_0408: tRNA-His [K14226]
* NT01CX_0419: tRNA-His [K14226]
* NT01CX_0154: tRNA-Ile [K14227]
* NT01CX_0347: tRNA-Ile [K14227]
* NT01CX_0818: tRNA-Ile [K14227]
* NT01CX_1031: tRNA-Leu [K14228]
* NT01CX_1034: tRNA-Leu [K14228]
* NT01CX_1676: tRNA-Leu [K14228]
* NT01CX_1680: tRNA-Leu [K14228]
* NT01CX_0416: tRNA-Leu [K14228]
* NT01CX_0813: tRNA-Leu [K14228]
* NT01CX_0406: tRNA-Lys [K14229]
* NT01CX_0797: tRNA-Lys [K14229]
* NT01CX_0778: tRNA-Lys [K14229]
* NT01CX_0417: tRNA-Lys [K14229]
* NT01CX_0412: tRNA-Lys [K14229]
* NT01CX_0420: tRNA-Lys [K14229]
* NT01CX_0856: tRNA-Met [K14230]
* NT01CX_1033: tRNA-Met [K14230]
* NT01CX_1036: tRNA-Met [K14230]
* NT01CX_1032: tRNA-Met [K14230]
* NT01CX_1035: tRNA-Met [K14230]
* NT01CX_0779: tRNA-Phe [K14231]
* NT01CX_1753: tRNA-Phe [K14231]
* NT01CX_0780: tRNA-Phe [K14231]
* NT01CX_0411: tRNA-Pro [K14232]
* NT01CX_1007: tRNA-Pro [K14232]
* NT01CX_0424: tRNA-Pro [K14232]
* NT01CX_0847: tRNA-Ser [K14233]
* NT01CX_0846: tRNA-Ser [K14233]
* NT01CX_0845: tRNA-Ser [K14233]
* NT01CX_0826: tRNA-Ser [K14233]
* NT01CX_0520: tRNA-Thr [K14234]
* NT01CX_0912: tRNA-Thr [K14234]
* NT01CX_0916: tRNA-Thr [K14234]
* NT01CX_1099: tRNA-Thr [K14234]
* NT01CX_0893: tRNA-Thr [K14234]
* NT01CX_0500: tRNA-Trp [K14235]
* NT01CX_0517: tRNA-Tyr [K14236]
* NT01CX_0519: tRNA-Tyr [K14236]
* NT01CX_0518: tRNA-Val [K14237]
* NT01CX_0914: tRNA-Val [K14237]
* NT01CX_0910: tRNA-Val [K14237]
* NT01CX_1751: tRNA-Val [K14237]

Compounds on the reference map, across all species
L-Glutamate; Glycine; L-Alanine; L-Lysine; L-Aspartate; L-Arginine; L-Glutamine; L-Serine; L-Methionine; L-Tryptophan; L-Phenylalanine; L-Tyrosine; L-Cysteine; Tetrahydrofolate; L-Leucine; L-Histidine; L-Proline; L-Asparagine; L-Valine; L-Threonine; 10-Formyltetrahydrofolate; L-Isoleucine; L-Alanyl-tRNA; O-Phospho-L-serine; L-Lysyl-tRNA; L-Leucyl-tRNA; L-Arginyl-tRNA(Arg); Glutaminyl-tRNA; Glycyl-tRNA(Gly); L-Methionyl-tRNA; L-Seryl-tRNA(Ser); L-Valyl-tRNA(Val); L-Prolyl-tRNA(Pro); L-Tyrosyl-tRNA(Tyr); L-Aspartyl-tRNA(Asp); L-Glutamyl-tRNA(Glu); L-Histidyl-tRNA(His); L-Threonyl-tRNA(Thr); L-Cysteinyl-tRNA(Cys); L-Isoleucyl-tRNA(Ile); N-Formylmethionyl-tRNA; L-Asparaginyl-tRNA(Asn); L-Phenylalanyl-tRNA(Phe); L-Tryptophanyl-tRNA(Trp); L-Glutamyl-tRNA(Gln); L-Aspartyl-tRNA(Asn); L-Seryl-tRNA(Sec); L-Selenocysteinyl-tRNA(Sec); L-Pyrrolysine; O-Phosphoseryl-tRNA(Sec); O-Phosphoseryl-tRNA(Cys); L-Pyrrolysyl-tRNA(Pyl)

Related pathways
* Alanine, aspartate and glutamate metabolism; Glycine, serine and threonine metabolism; Cysteine and methionine metabolism; Valine, leucine and isoleucine biosynthesis; Lysine biosynthesis; Arginine and proline metabolism; Histidine metabolism; Tryptophan metabolism; Phenylalanine, tyrosine and tryptophan biosynthesis
